AGORA2 Veillonella ratti ACS 216 V Col6b: Vitamin B6 metabolism
Organism: Veillonella ratti ACS 216 V Col6b
6 reactions and 7 genes.

1. 4-Hydroxy-L-threonine synthase, EC 4.2.3.1
   H2O + O-Phospho-4-hydroxy-L-threonine → 4-Hydroxy-L-threonine + phosphate  (cytosol)
   Genes: g.28045.CDS.1588

2. Erythrose 4-phosphate dehydrogenase, EC 1.2.1.72
   D-Erythrose 4-phosphate + H2O + NAD+ ⇌ 4-Phospho-D-erythronate + 2 H+ + NADH  (cytosol)
   Genes: 883156.3.17.peg

3. Erythronate 4-phosphate (4per) dehydrogenase, EC 1.1.1.290
   4-Phospho-D-erythronate + NAD+ ⇌ H+ + NADH + 2-Oxo-3-hydroxy-4-phosphobutanoate  (cytosol)
   Genes: 883156.3.1315_4.peg or 883156.3.1421_4.peg

4. Pyridoxamine Kinase, EC 2.7.1.35
   ATP + Pyridoxamine → ADP + H+ + Pyridoxamine 5-phosphate  (cytosol)
   Genes: g.28045.CDS.1912 or g.28045.CDS.1464

5. Pyridoxal Kinase, EC 2.7.1.35
   ATP + Pyridoxal → ADP + H+ + Pyridoxal 5-phosphate  (cytosol)
   Genes: 883156.3.1437_11.peg

6. Pyridoxine Kinase, EC 2.7.1.35
   ATP + Pyridoxine → ADP + H+ + Pyridoxine 5-phosphate  (cytosol)
   Genes: g.28045.CDS.1912 or g.28045.CDS.1464